MapMan bin: Cell cycle organisation > cell cycle control > cyclin-dependent regulation > cyclin activities > cyclin (SDS)
Species: Calamus simplicifolius
Database: MapMan bin assignment (PLAZA 5.0)
Identifier: 13.1.1.1.11
Parent bin: Cell cycle organisation > cell cycle control > cyclin-dependent regulation > cyclin activities

Genes assigned to this bin (1):
- CALSI_Maker00035983
